A KEGG organism pathway
Organism: Staphylococcus auricularis (Prokaryotes > Bacteria > Bacilli > Staphylococcus)
Projected from a reference pathway through KEGG orthologs, so not all of it need apply to this organism.

Interactions and regulation (reference wiring, genes placed by orthology)
- moaD binds I6G39_02785 [moeB].
- moaD activates I6G39_02810 [MOCS2B].
- I6G39_05060 [iscS]/I6G39_05475 [iscS] activates I6G39_02785 [moeB].
- I6G39_05060 [iscS]/I6G39_05475 [iscS] activates thiI.
- thiI binds I6G39_00680 [thiF].
- thiS activates I6G39_00680 [thiF].

Genes
- I6G39_05060: cysteine desulfurase [K04487; EC 2.8.1.7]
- I6G39_05475: cysteine desulfurase [K04487; EC 2.8.1.7]
- mnmA (I6G39_05480): tRNA 2-thiouridine(34) synthase MnmA [K00566; EC 2.8.1.13]
- I6G39_02810: molybdenum cofactor biosynthesis protein MoaE [K03635; EC 2.8.1.12]
- moaA (I6G39_02825): GTP 3',8-cyclase MoaA [K03639; EC 4.1.99.22]
- moaD (I6G39_02815): molybdopterin converting factor subunit 1 [K03636]
- I6G39_02785: ThiF family adenylyltransferase [K21029; EC 2.7.7.80]
- moaC (I6G39_02795): cyclic pyranopterin monophosphate synthase MoaC [K03637; EC 4.6.1.17]
- I6G39_02790: molybdenum cofactor biosynthesis protein MoaB [K03638; EC 2.7.7.75]
- thiI (I6G39_05065): tRNA 4-thiouridine(8) synthase ThiI [K03151; EC 2.8.1.4]
- thiS (I6G39_00690): sulfur carrier protein ThiS [K03154]
- I6G39_00680: ThiF family adenylyltransferase [K03148; EC 2.7.7.73]

The pathway described above: Sulfur relay system - Staphylococcus auricularis
KEGG pathway saul04122
Class: Genetic Information Processing > Folding, sorting and degradation

Ubiquitin and ubiquitin-like proteins (Ubls) are signalling messengers that control many cellular functions, such as cell proliferation, apoptosis, and DNA repair. It is suggested that Ub-protein modification evolved from prokaryotic sulfurtransfer systems. Molybdenum cofactor (Moco) and thiamin are sulfur-containing cofactors whose biosynthesis includes a key sulfur transfer step that uses unique sulfur carrier proteins, MoaD and ThiS. Ubiquitin, MoaD, and ThiS are all structurally related proteins whose C-termini are activated through adenylation by homologous E1-like enzymes. s2T biosynthesis may share similar chemistry with Moco and thiamin synthesis. In Saccharomyces cerevisiae, Urm1 and Uba4 function as part of a ubl protein conjugation system, though they have sequence homology to bacterial sulfur-transfer enzymes and the ability to function in sulfur transfer.
